Pathway: Pentose phosphate pathway - Natronorubrum aibiense
KEGG pathway nas00030
Organism: Natronorubrum aibiense (Prokaryotes > Archaea > Methanobacteriota > Natronorubrum)
Derived from the reference map by orthology, which does not show that the pathway is active here.
Class: Metabolism > Carbohydrate metabolism

The pentose phosphate pathway is a process of glucose turnover that produces NADPH as reducing equivalents and pentoses as essential parts of nucleotides. There are two different phases in the pathway. One is irreversible oxidative phase in which glucose-6P is converted to ribulose-5P by oxidative decarboxylation, and NADPH is generated. The other is reversible non-oxidative phase in which phosphorylated sugars are interconverted to generate xylulose-5P, ribulose-5P, and ribose-5P. Phosphoribosyl pyrophosphate (PRPP) formed from ribose-5P is an activated compound used in the biosynthesis of histidine and purine/pyrimidine nucleotides. This pathway map also shows the Entner-Doudoroff pathway where 6-P-gluconate is dehydrated and then cleaved into pyruvate and glyceraldehyde-3P.

## Semi-phosphorylative Entner-Doudoroff pathway, gluconate => glycerate-3P (module M00308, complete in this genome)
(1) D-Gluconic acid => 2-Dehydro-3-deoxy-D-gluconate. D-Gluconic acid <=> 2-Dehydro-3-deoxy-D-gluconate + H2O (R01538, EC 4.2.1.140). Catalysed by gluconate/galactonate dehydratase: GCU68_01070, GCU68_01085, GCU68_19305.
(2) 2-Dehydro-3-deoxy-D-gluconate => 2-Dehydro-3-deoxy-6-phospho-D-gluconate. ATP + 2-Dehydro-3-deoxy-D-gluconate <=> ADP + 2-Dehydro-3-deoxy-6-phospho-D-gluconate (R01541, EC 2.7.1.45). Catalysed by 2-dehydro-3-deoxygluconokinase: GCU68_02365, GCU68_19980.
(3) 2-Dehydro-3-deoxy-6-phospho-D-gluconate <=> D-Glyceraldehyde 3-phosphate + Pyruvate (R05605, EC 4.1.2.14, 4.1.2.55). Catalysed by 2-dehydro-3-deoxyphosphogluconate aldolase / (4S)-4-hydroxy-2-oxoglutarate aldolase: eda (GCU68_01080), eda (GCU68_19975).
(4) D-Glyceraldehyde 3-phosphate => 3-Phospho-D-glyceroyl phosphate. D-Glyceraldehyde 3-phosphate + Orthophosphate + NAD+ <=> 3-Phospho-D-glyceroyl phosphate + NADH + H+ (R01061, EC 1.2.1.59). Catalysed by glyceraldehyde-3-phosphate dehydrogenase (NAD(P)+) (phosphorylating): GCU68_04815. Alternatively: D-Glyceraldehyde 3-phosphate + Orthophosphate + NADP+ <=> 3-Phospho-D-glyceroyl phosphate + NADPH + H+ (R01063, EC 1.2.1.59). Catalysed by glyceraldehyde-3-phosphate dehydrogenase (NAD(P)+) (phosphorylating): GCU68_04815.
(5) 3-Phospho-D-glyceroyl phosphate => 3-Phospho-D-glycerate. ATP + 3-Phospho-D-glycerate <=> ADP + 3-Phospho-D-glyceroyl phosphate (R01512, EC 2.7.2.3). Catalysed by phosphoglycerate kinase: pgk (GCU68_13770).

## Semi-phosphorylative Entner-Doudoroff pathway, gluconate/galactonate => glycerate-3P (module M00633, partly present)
(1) D-Gluconic acid => 2-Dehydro-3-deoxy-D-gluconate. Reaction R01538 (GCU68_01070, GCU68_01085, GCU68_19305), as in step 1 of module M00308.
(2) 2-Dehydro-3-deoxy-D-gluconate => 2-Dehydro-3-deoxy-6-phospho-D-gluconate. Reaction R01541 (GCU68_02365, GCU68_19980), as in step 2 of module M00308.
(3) 2-Dehydro-3-deoxy-6-phospho-D-gluconate <=> D-Glyceraldehyde 3-phosphate + Pyruvate. Reaction R05605 (eda), as in step 3 of module M00308.
(4) New starting compound: D-Galactonate => 2-Dehydro-3-deoxy-D-galactonate. D-Galactonate <=> 2-Dehydro-3-deoxy-D-galactonate + H2O (R03033, EC 4.2.1.140). Catalysed by gluconate/galactonate dehydratase: GCU68_01070, GCU68_01085, GCU68_19305.
(5) 2-Dehydro-3-deoxy-D-galactonate => 2-Dehydro-3-deoxy-6-phospho-D-galactonate. Reaction R03387. No gene is listed for this step.
(6) 2-Dehydro-3-deoxy-6-phospho-D-galactonate => D-Glyceraldehyde 3-phosphate. 2-Dehydro-3-deoxy-6-phospho-D-galactonate <=> Pyruvate + D-Glyceraldehyde 3-phosphate (R01064, EC 4.1.2.55). Catalysed by 2-dehydro-3-deoxy-phosphogluconate/2-dehydro-3-deoxy-6-phosphogalactonate aldolase: eda.
(7) D-Glyceraldehyde 3-phosphate => 3-Phospho-D-glycerate. D-Glyceraldehyde 3-phosphate + NADP+ + H2O <=> 3-Phospho-D-glycerate + NADPH + H+ (R01058, EC 1.2.1.90). Catalysed by glyceraldehyde-3-phosphate dehydrogenase [NAD(P)+]: GCU68_13885. Alternatively: D-Glyceraldehyde 3-phosphate + NAD+ + H2O <=> 3-Phospho-D-glycerate + NADH + H+ (R10860, EC 1.2.1.90). Catalysed by glyceraldehyde-3-phosphate dehydrogenase [NAD(P)+]: GCU68_13885.

## Pentose phosphate pathway, oxidative phase, glucose-6P => ribulose-5P (module M00006, partly present)
(1) beta-D-Glucose 6-phosphate => D-Glucono-1,5-lactone 6-phosphate. beta-D-Glucose 6-phosphate + NAD+ <=> D-Glucono-1,5-lactone 6-phosphate + NADH + H+ (R10907, EC 1.1.1.388). Catalysed by NAD+ dependent glucose-6-phosphate dehydrogenase: GCU68_03710.
(2) D-Glucono-1,5-lactone 6-phosphate => 6-Phospho-D-gluconate. Reaction R02035. No gene is listed for this step.
(3) 6-Phospho-D-gluconate => D-Ribulose 5-phosphate. 6-Phospho-D-gluconate + NADP+ <=> D-Ribulose 5-phosphate + CO2 + NADPH + H+ (R01528, EC 1.1.1.44). Catalysed by 6-phosphogluconate dehydrogenase: gnd (GCU68_08495). Alternatively: 6-Phospho-D-gluconate + NAD+ <=> D-Ribulose 5-phosphate + CO2 + NADH + H+ (R10221, EC 1.1.1.343). Catalysed by 6-phosphogluconate dehydrogenase: gnd.

## Further reactions
D-Ribulose 5-phosphate <=> D-Ribose 5-phosphate. D-Ribose 5-phosphate <=> D-Ribulose 5-phosphate (R01056, EC 5.3.1.6). Catalysed by ribose 5-phosphate isomerase A: rpiA (GCU68_06160).
D-Fructose 6-phosphate <=> alpha-D-Glucose 6-phosphate. alpha-D-Glucose 6-phosphate <=> D-Fructose 6-phosphate (R13199, EC 5.3.1.9). Catalysed by glucose-6-phosphate isomerase: GCU68_09915.
alpha-D-Glucose 6-phosphate <=> beta-D-Glucose 6-phosphate (R02739, EC 5.3.1.9). Catalysed by glucose-6-phosphate isomerase: GCU68_09915.
D-Fructose 1,6-bisphosphate <=> D-Glyceraldehyde 3-phosphate. D-Fructose 1,6-bisphosphate <=> Glycerone phosphate + D-Glyceraldehyde 3-phosphate (R01068, EC 4.1.2.13). Catalysed by fructose-bisphosphate aldolase, class I: GCU68_12210; fructose-bisphosphate aldolase / 2-amino-3,7-dideoxy-D-threo-hept-6-ulosonate synthase: GCU68_10270.
D-Ribose 5-phosphate <=> 5-Phospho-alpha-D-ribose 1-diphosphate. ATP + D-Ribose 5-phosphate <=> AMP + 5-Phospho-alpha-D-ribose 1-diphosphate (R01049, EC 2.7.6.1). Catalysed by ribose-phosphate pyrophosphokinase: GCU68_06660.
D-Glyceraldehyde => D-Glycerate. D-Glyceraldehyde + H2O + Oxidized ferredoxin <=> D-Glycerate + H+ + Reduced ferredoxin (R08571, EC 1.2.7.5). Catalysed by aldehyde:ferredoxin oxidoreductase: GCU68_02870, GCU68_09515, GCU68_18685, GCU68_20050, GCU68_04630.
D-Fructose 1,6-bisphosphate => D-Fructose 6-phosphate. D-Fructose 1,6-bisphosphate + H2O <=> D-Fructose 6-phosphate + Orthophosphate (R00762, EC 3.1.3.11). Catalysed by fructose-1,6-bisphosphatase I: GCU68_12215.
D-Fructose 6-phosphate => D-Fructose 1,6-bisphosphate. ADP + D-Fructose 6-phosphate <=> AMP + D-Fructose 1,6-bisphosphate (R05805, EC 2.7.1.146). Catalysed by ADP-dependent phosphofructokinase/glucokinase: GCU68_12220.
alpha-D-Glucose 6-phosphate <=> beta-D-Fructose 6-phosphate (R02740, EC 5.3.1.9). Catalysed by glucose-6-phosphate isomerase: GCU68_09915.
D-Gluconic acid => 2-Keto-D-gluconic acid. D-Gluconic acid + FAD <=> 2-Keto-D-gluconic acid + FADH2 (R01741, EC 1.1.99.3). Catalysed by gluconate 2-dehydrogenase alpha chain: GCU68_12450; gluconate 2-dehydrogenase gamma chain: GCU68_12445.
D-Glycerate => 2-Phospho-D-glycerate. D-Glycerate + ATP <=> 2-Phospho-D-glycerate + ADP (R08572, EC 2.7.1.165). Catalysed by glycerate 2-kinase: GCU68_00680.
D-Glucose => D-Glucono-1,5-lactone. D-Glucose + Quinone <=> D-Glucono-1,5-lactone + Hydroquinone (R00305, EC 1.1.5.9). Catalysed by glucose dehydrogenase: GCU68_04030.
alpha-D-Ribose 1-phosphate <=> D-Ribose 5-phosphate (R01057, EC 5.4.2.2, 5.4.2.7). Catalysed by phosphomannomutase / phosphoglucomutase: glmM (GCU68_06645); phosphopentomutase: GCU68_00515.
beta-D-Glucose <=> D-Glucono-1,5-lactone. beta-D-Glucose + NAD+ <=> D-Glucono-1,5-lactone + NADH + H+ (R01520, EC 1.1.1.47). Catalysed by glucose 1-dehydrogenase: GCU68_20045.
beta-D-Glucose <=> D-Glucono-1,5-lactone. beta-D-Glucose + NADP+ <=> D-Glucono-1,5-lactone + NADPH + H+ (R01521, EC 1.1.1.47). Catalysed by glucose 1-dehydrogenase: GCU68_20045.
2-Deoxy-D-ribose 1-phosphate <=> 2-Deoxy-D-ribose 5-phosphate (R02749, EC 5.4.2.7). Catalysed by phosphopentomutase: GCU68_00515.
2-Deoxy-D-ribose 5-phosphate <=> D-Glyceraldehyde 3-phosphate. 2-Deoxy-D-ribose 5-phosphate <=> D-Glyceraldehyde 3-phosphate + Acetaldehyde (R01066, EC 4.1.2.4). Catalysed by deoxyribose-phosphate aldolase: deoC (GCU68_03205).
D-Ribose 1,5-bisphosphate <=> D-Ribulose 1,5-bisphosphate (R10555, EC 5.3.1.29). Catalysed by ribose 1,5-bisphosphate isomerase: GCU68_03210, GCU68_07770.
alpha-D-Ribose 1-phosphate => D-Ribose 1,5-bisphosphate. alpha-D-Ribose 1-phosphate + ATP <=> D-Ribose 1,5-bisphosphate + ADP (R13089, EC 2.7.1.239). Catalysed by alpha-D-ribose-1-phosphate 5-kinase (ATP): GCU68_03220.

## Other genes on the map
GCU68_01075: alcohol dehydrogenase catalytic domain-containing protein [K22969; EC 1.1.1.47]

## Modules complete in this genome
PRPP biosynthesis, ribose-5P => PRPP (M00005)
Semi-phosphorylative Entner-Doudoroff pathway, gluconate => glycerate-3P (M00308)
Pentose bisphosphate pathway (nucleoside degradation), archaea, nucleoside/NMP => 3-PGA/glycerone phosphate (M00968)
